Pyridoxal 5'-phosphate salvage in Cognatilysobacter lacus

Class: Cofactor metabolism. Proteins placed by automatic annotation (unreviewed entries).

Sub-pathway: pyridoxal 5'-phosphate from pyridoxine 5'-phosphate
Step 1 of 1: pyridoxal 5'-phosphate synthase (EC 1.4.3.5). Genes: pdxH (FW784_05750, A0A5D8Z722)
  pyridoxine 5'-phosphate + O2 = pyridoxal 5'-phosphate + H2O2 [RHEA:15149]
  pyridoxamine 5'-phosphate + O2 + H2O = pyridoxal 5'-phosphate + H2O2 + NH4(+) [RHEA:15817]
